One subsystem of EMBL GEMs Mycobacterium gilvum Spyr1, a genome-scale metabolic model of Mycobacterium gilvum Spyr1: 108 reactions and 52 genes.
The model file names no subsystems; reactions are grouped by the subsystem or pathway that their identifiers have in BiGG, VMH, KEGG or MetaCyc, so a group may be only a fragment of its pathway.

1. 3-oxoacyl-[acyl-carrier-protein] reductase (n-C4:0), EC 1.1.1.100
   Acetoacetyl-ACP + H+ + NADPH <-> (3R)-3-Hydroxyacyl-[acyl-carrier protein] + NADP+  (cytosol)
   Genes: WP_011892133.1 or WP_011893304.1 or WP_013470765.1 or WP_013471274.1 or WP_041787799.1 or WP_041788330.1

2. 3-hydroxyacyl-[acyl-carrier-protein] dehydratase (n-C4:0), EC 4.2.1.58
   (3R)-3-Hydroxyacyl-[acyl-carrier protein] -> But-2-enoyl-[acyl-carrier protein] + H2O  (cytosol)

3. Enoyl-[acyl-carrier-protein] reductase (NADH) (n-C4:0), EC 2.3.1.-
   But-2-enoyl-[acyl-carrier protein] + H+ + NADH -> Butyryl-ACP (n-C4:0ACP) + NAD+  (cytosol)
   Genes: WP_011893016.1

4. 3-oxoacyl-[acyl-carrier-protein] synthase (n-C6:0), EC 2.3.1.86
   Butyryl-ACP (n-C4:0ACP) + H+ + Malonyl-[acyl-carrier protein] -> 3-Oxohexanoyl-[acyl-carrier protein] + Acyl carrier protein + CO2  (cytosol)
   Genes: WP_013471308.1

5. 3-oxoacyl-[acyl-carrier-protein] reductase (n-C6:0), EC 2.3.1.86
   3-Oxohexanoyl-[acyl-carrier protein] + H+ + NADPH <-> (R)-3-Hydroxyhexanoyl-[acyl-carrier protein] + NADP+  (cytosol)
   Genes: WP_011892133.1 or WP_011893304.1 or WP_013470765.1 or WP_013471274.1 or WP_041787799.1 or WP_041788330.1

6. 3-hydroxyacyl-[acyl-carrier-protein] dehydratase (n-C6:0), EC 4.2.1.59
   (R)-3-Hydroxyhexanoyl-[acyl-carrier protein] -> H2O + Trans-Hex-2-enoyl-[acyl-carrier protein]  (cytosol)

7. Enoyl-[acyl-carrier-protein] reductase (NADH) (n-C6:0), EC 2.3.1.-
   H+ + NADH + Trans-Hex-2-enoyl-[acyl-carrier protein] -> Hexanoyl-ACP (n-C6:0ACP) + NAD+  (cytosol)
   Genes: WP_011893016.1

8. 3-oxoacyl-[acyl-carrier-protein] synthase (n-C8:0), EC 2.3.1.86
   H+ + Hexanoyl-ACP (n-C6:0ACP) + Malonyl-[acyl-carrier protein] -> 3-Oxooctanoyl-[acyl-carrier protein] + Acyl carrier protein + CO2  (cytosol)
   Genes: WP_013471308.1

9. 3-oxoacyl-[acyl-carrier-protein] reductase (n-C8:0), EC 2.3.1.86
   3-Oxooctanoyl-[acyl-carrier protein] + H+ + NADPH <-> (R)-3-Hydroxyoctanoyl-[acyl-carrier protein] + NADP+  (cytosol)
   Genes: WP_011892133.1 or WP_011893304.1 or WP_013470765.1 or WP_013471274.1 or WP_041787799.1 or WP_041788330.1

10. 3-hydroxyacyl-[acyl-carrier-protein] dehydratase (n-C8:0), EC 4.2.1.59
   (R)-3-Hydroxyoctanoyl-[acyl-carrier protein] -> H2O + Trans-Oct-2-enoyl-[acyl-carrier protein]  (cytosol)

11. Enoyl-[acyl-carrier-protein] reductase (NADH) (n-C8:0), EC 2.3.1.-
   H+ + NADH + Trans-Oct-2-enoyl-[acyl-carrier protein] -> NAD+ + Octanoyl-ACP (n-C8:0ACP)  (cytosol)
   Genes: WP_011893016.1

12. 3-oxoacyl-[acyl-carrier-protein] synthase (n-C10:0), EC 2.3.1.86
   H+ + Malonyl-[acyl-carrier protein] + Octanoyl-ACP (n-C8:0ACP) -> 3-Oxodecanoyl-[acyl-carrier protein] + Acyl carrier protein + CO2  (cytosol)
   Genes: WP_013471308.1

13. 3-oxoacyl-[acyl-carrier-protein] reductase (n-C10:0), EC 2.3.1.86
   3-Oxodecanoyl-[acyl-carrier protein] + H+ + NADPH <-> (R)-3-Hydroxydecanoyl-[acyl-carrier protein] + NADP+  (cytosol)
   Genes: WP_011892133.1 or WP_011893304.1 or WP_013470765.1 or WP_013471274.1 or WP_041787799.1 or WP_041788330.1

14. 3-hydroxyacyl-[acyl-carrier-protein] dehydratase (n-C10:0), EC 4.2.1.59
   (R)-3-Hydroxydecanoyl-[acyl-carrier protein] -> H2O + Trans-Dec-2-enoyl-[acyl-carrier protein]  (cytosol)

15. Enoyl-[acyl-carrier-protein] reductase (NADH) (n-C10:0), EC 2.3.1.-
   H+ + NADH + Trans-Dec-2-enoyl-[acyl-carrier protein] -> Decanoyl-ACP (n-C10:0ACP) + NAD+  (cytosol)
   Genes: WP_011893016.1

16. 3-oxoacyl-[acyl-carrier-protein] synthase (n-C12:0), EC 2.3.1.86
   Decanoyl-ACP (n-C10:0ACP) + H+ + Malonyl-[acyl-carrier protein] -> 3-Oxododecanoyl-[acyl-carrier protein] + Acyl carrier protein + CO2  (cytosol)
   Genes: WP_013471308.1

17. 3-oxoacyl-[acyl-carrier-protein] reductase (n-C12:0), EC 2.3.1.86
   3-Oxododecanoyl-[acyl-carrier protein] + H+ + NADPH <-> (R)-3-Hydroxydodecanoyl-[acyl-carrier protein] + NADP+  (cytosol)
   Genes: WP_011892133.1 or WP_011893304.1 or WP_013470765.1 or WP_013471274.1 or WP_041787799.1 or WP_041788330.1

18. 3-hydroxyacyl-[acyl-carrier-protein] dehydratase (n-C12:0), EC 4.2.1.59
   (R)-3-Hydroxydodecanoyl-[acyl-carrier protein] -> H2O + Trans-Dodec-2-enoyl-[acyl-carrier protein]  (cytosol)

19. Enoyl-[acyl-carrier-protein] reductase (NADH) (n-C12:0), EC 2.3.1.-
   H+ + NADH + Trans-Dodec-2-enoyl-[acyl-carrier protein] -> Dodecanoyl-ACP (n-C12:0ACP) + NAD+  (cytosol)
   Genes: WP_011893016.1

20. 3-oxoacyl-[acyl-carrier-protein] synthase (n-C14:0), EC 2.3.1.86
   Dodecanoyl-ACP (n-C12:0ACP) + H+ + Malonyl-[acyl-carrier protein] -> 3-Oxotetradecanoyl-[acyl-carrier protein] + Acyl carrier protein + CO2  (cytosol)
   Genes: WP_013471308.1

21. 3-oxoacyl-[acyl-carrier-protein] reductase (n-C14:0), EC 2.3.1.86
   3-Oxotetradecanoyl-[acyl-carrier protein] + H+ + NADPH <-> (R)-3-Hydroxytetradecanoyl-[acyl-carrier protein] + NADP+  (cytosol)
   Genes: WP_011892133.1 or WP_011893304.1 or WP_013470765.1 or WP_013471274.1 or WP_041787799.1 or WP_041788330.1

22. 3-hydroxyacyl-[acyl-carrier-protein] dehydratase (n-C14:0), EC 4.2.1.59
   (R)-3-Hydroxytetradecanoyl-[acyl-carrier protein] -> H2O + Trans-Tetradec-2-enoyl-[acyl-carrier protein]  (cytosol)

23. Enoyl-[acyl-carrier-protein] reductase (NADH) (n-C14:0), EC 2.3.1.-
   H+ + NADH + Trans-Tetradec-2-enoyl-[acyl-carrier protein] -> Myristoyl-ACP (n-C14:0ACP) + NAD+  (cytosol)
   Genes: WP_011893016.1

24. 3-oxoacyl-[acyl-carrier-protein] synthase (n-C16:0), EC 2.3.1.86
   H+ + Malonyl-[acyl-carrier protein] + Myristoyl-ACP (n-C14:0ACP) -> 3-Oxohexadecanoyl-[acyl-carrier protein] + Acyl carrier protein + CO2  (cytosol)
   Genes: WP_013471308.1

25. 3-oxoacyl-[acyl-carrier-protein] reductase (n-C16:0), EC 2.3.1.86
   3-Oxohexadecanoyl-[acyl-carrier protein] + H+ + NADPH <-> R-3-hydroxypalmitoyl-[acyl-carrier protein] + NADP+  (cytosol)
   Genes: WP_011892133.1 or WP_011893304.1 or WP_013470765.1 or WP_013471274.1 or WP_041787799.1 or WP_041788330.1

26. 3-hydroxyacyl-[acyl-carrier-protein] dehydratase (n-C16:0), EC 4.2.1.59
   R-3-hydroxypalmitoyl-[acyl-carrier protein] -> H2O + Trans-Hexadec-2-enoyl-[acyl-carrier protein]  (cytosol)

27. Enoyl-[acyl-carrier-protein] reductase (NADH) (n-C16:0), EC 1.3.1.9
   H+ + NADH + Trans-Hexadec-2-enoyl-[acyl-carrier protein] -> NAD+ + Palmitoyl-ACP (n-C16:0ACP)  (cytosol)
   Genes: WP_011893016.1

28. 3-oxoacyl-[acyl-carrier-protein] synthase (n-C18:0), EC 2.3.1.41
   H+ + Malonyl-[acyl-carrier protein] + Palmitoyl-ACP (n-C16:0ACP) -> 3-Oxooctadecanoyl-[acyl-carrier protein] + Acyl carrier protein + CO2  (cytosol)
   Genes: WP_013471308.1

29. 3-oxoacyl-[acyl-carrier-protein] reductase (n-C18:0), EC 1.1.1.100
   3-Oxooctadecanoyl-[acyl-carrier protein] + H+ + NADPH <-> (R)-3-Hydroxyoctadecanoyl-[acyl-carrier protein] + NADP+  (cytosol)
   Genes: WP_011892133.1 or WP_011893304.1 or WP_013470765.1 or WP_013471274.1 or WP_041787799.1 or WP_041788330.1

30. 3-hydroxyacyl-[acyl-carrier-protein] dehydratase (n-C18:0), EC 4.2.1.61
   (R)-3-Hydroxyoctadecanoyl-[acyl-carrier protein] -> H2O + Trans-octadec-2-enoyl-[acyl-carrier protein]  (cytosol)

31. Enoyl-[acyl-carrier-protein] reductase (NADH) (n-C18:0), EC 1.3.1.9
   H+ + NADH + Trans-octadec-2-enoyl-[acyl-carrier protein] -> NAD+ + Octadecanoyl-ACP (n-C18:0ACP)  (cytosol)
   Genes: WP_011893016.1

32. Acyl-[acyl-carrier-protein] synthetase (n-C14:0), EC 6.2.1.20
   Acyl carrier protein + ATP + Tetradecanoate (n-C14:0) -> AMP + Myristoyl-ACP (n-C14:0ACP) + Diphosphate  (cytosol)
   Genes: WP_013472250.1

33. Acyl-[acyl-carrier-protein] synthetase  (n-C14:1), EC 6.2.1.20
   Acyl carrier protein + ATP + Tetradecenoate (n-C14:1) -> AMP + Diphosphate + Cis-tetradec-7-enoyl-[acyl-carrier protein] (n-C14:1)  (cytosol)
   Genes: WP_013472250.1

34. 3-oxoacyl-[acyl-carrier-protein] synthase (n-C16:1), EC 2.3.1.41
   H+ + Malonyl-[acyl-carrier protein] + Cis-tetradec-7-enoyl-[acyl-carrier protein] (n-C14:1) -> 3-oxo-cis-palm-9-eoyl-[acyl-carrier protein] + Acyl carrier protein + CO2  (cytosol)
   Genes: WP_013471308.1

35. 3-oxoacyl-[acyl-carrier-protein] reductase (n-C16:1), EC 1.1.1.100
   3-oxo-cis-palm-9-eoyl-[acyl-carrier protein] + H+ + NADPH -> (R)-3-hydroxy-cis-palm-9-eoyl-[acyl-carrier protein] + NADP+  (cytosol)
   Genes: WP_011892133.1 or WP_011893304.1 or WP_013470765.1 or WP_013471274.1 or WP_041787799.1 or WP_041788330.1

36. 3-hydroxyacyl-[acyl-carrier-protein] dehydratase (n-C16:1), EC 4.2.1.61
   (R)-3-hydroxy-cis-palm-9-eoyl-[acyl-carrier protein] -> H2O + Trans-3-cis-9-palmitoleoyl-[acyl-carrier protein]  (cytosol)

37. Enoyl-[acyl-carrier-protein] reductase (NADH) (n-C16:1), EC 1.3.1.9
   H+ + NADH + Trans-3-cis-9-palmitoleoyl-[acyl-carrier protein] -> Cis-hexadec-9-enoyl-[acyl-carrier protein] (n-C16:1) + NAD+  (cytosol)
   Genes: WP_011893016.1

38. 3-oxoacyl-[acyl-carrier-protein] synthase (n-C18:1), EC 2.3.1.179
   H+ + Cis-hexadec-9-enoyl-[acyl-carrier protein] (n-C16:1) + Malonyl-[acyl-carrier protein] -> 3-oxo-cis-vacc-11-enoyl-[acyl-carrier protein] + Acyl carrier protein + CO2  (cytosol)
   Genes: WP_013471308.1

39. 3-oxoacyl-[acyl-carrier-protein] reductase (n-C18:1), EC 1.1.1.100
   3-oxo-cis-vacc-11-enoyl-[acyl-carrier protein] + H+ + NADPH -> (R)-3-hydroxy-cis-vacc-11-enoyl-[acyl-carrier protein] + NADP+  (cytosol)
   Genes: WP_011892133.1 or WP_011893304.1 or WP_013470765.1 or WP_013471274.1 or WP_041787799.1 or WP_041788330.1

40. 3-hydroxyacyl-[acyl-carrier-protein] dehydratase (n-C18:1), EC 4.2.1.61
   (R)-3-hydroxy-cis-vacc-11-enoyl-[acyl-carrier protein] -> H2O + Trans-3-cis-11-vacceoyl-[acyl-carrier protein]  (cytosol)

41. Enoyl-[acyl-carrier-protein] reductase (NADH) (n-C18:1), EC 1.3.1.9
   H+ + NADH + Trans-3-cis-11-vacceoyl-[acyl-carrier protein] -> NAD+ + Cis-octadec-11-enoyl-[acyl-carrier protein] (n-C18:1)  (cytosol)
   Genes: WP_011893016.1

42. Acyl-[acyl-carrier-protein] synthetase  (n-C16:0), EC 6.2.1.20
   Acyl carrier protein + ATP + Hexadecanoate (n-C16:0) -> AMP + Palmitoyl-ACP (n-C16:0ACP) + Diphosphate  (cytosol)
   Genes: WP_013472250.1

43. Acyl-[acyl-carrier-protein] synthetase  (n-C16:1)
   Acyl carrier protein + ATP + Hexadecenoate (n-C16:1) -> AMP + Cis-hexadec-9-enoyl-[acyl-carrier protein] (n-C16:1) + Diphosphate  (cytosol)
   Genes: WP_013472250.1

44. Acyl-[acyl-carrier-protein] synthetase  (n-C18:1)
   Acyl carrier protein + ATP + Octadecenoate (n-C18:1) -> AMP + Cis-octadec-11-enoyl-[acyl-carrier protein] (n-C18:1) + Diphosphate  (cytosol)
   Genes: WP_013472250.1

45. Acyl-[acyl-carrier-protein] synthetase  (n-C18:0), EC 6.2.1.20
   Acyl carrier protein + ATP + Octadecanoate (n-C18:0) -> AMP + Octadecanoyl-ACP (n-C18:0ACP) + Diphosphate  (cytosol)
   Genes: WP_013472250.1

46. Acyl-[acyl-carrier-protein] synthetase  (n-C12:0), EC 6.2.1.
   Acyl carrier protein + ATP + Dodecanoate (n-C12:0) -> AMP + Dodecanoyl-ACP (n-C12:0ACP) + Diphosphate  (cytosol)
   Genes: WP_013472250.1

47. Acyl-[acyl-carrier-protein] synthetase  (n-C10:0), EC 6.2.1.20
   Acyl carrier protein + ATP + Decanoate (n-C10:0) -> AMP + Decanoyl-ACP (n-C10:0ACP) + Diphosphate  (cytosol)
   Genes: WP_013472250.1

48. Acyl-[acyl-carrier-protein] synthetase  (n-C8:0), EC 6.2.1.
   Acyl carrier protein + ATP + Octanoate (n-C8:0) -> AMP + Octanoyl-ACP (n-C8:0ACP) + Diphosphate  (cytosol)
   Genes: WP_013472250.1

49. Trans-2-decenoyl-ACP isomerase
   Trans-Dec-2-enoyl-[acyl-carrier protein] <-> Cis-dec-3-enoyl-[acyl-carrier protein] (n-C10:1)  (cytosol)

50. 3-oxoacyl-[acyl-carrier-protein] synthase (n-C12:1), EC 2.3.1.41
   Cis-dec-3-enoyl-[acyl-carrier protein] (n-C10:1) + H+ + Malonyl-[acyl-carrier protein] -> 3-oxo-cis-dodec-5-enoyl-[acyl-carrier protein] + Acyl carrier protein + CO2  (cytosol)
   Genes: WP_013471308.1

51. 3-oxoacyl-[acyl-carrier-protein] reductase (n-C12:1), EC 1.1.1.100
   3-oxo-cis-dodec-5-enoyl-[acyl-carrier protein] + H+ + NADPH -> (R)-3-hydroxy-cis-dodec-5-enoyl-[acyl-carrier protein] + NADP+  (cytosol)
   Genes: WP_011892133.1 or WP_011893304.1 or WP_013470765.1 or WP_013471274.1 or WP_041787799.1 or WP_041788330.1

52. 3-hydroxyacyl-[acyl-carrier-protein] dehydratase (n-C12:1), EC 4.2.1.61
   (R)-3-hydroxy-cis-dodec-5-enoyl-[acyl-carrier protein] -> H2O + Trans-3-cis-5-dodecenoyl-[acyl-carrier protein]  (cytosol)

53. Enoyl-[acyl-carrier-protein] reductase (NADH) (n-C12:1), EC 1.3.1.9
   H+ + NADH + Trans-3-cis-5-dodecenoyl-[acyl-carrier protein] -> Cis-dodec-5-enoyl-[acyl-carrier protein] (n-C12:1) + NAD+  (cytosol)
   Genes: WP_011893016.1

54. 3-oxoacyl-[acyl-carrier-protein] synthase (n-C14:1), EC 2.3.1.41
   Cis-dodec-5-enoyl-[acyl-carrier protein] (n-C12:1) + H+ + Malonyl-[acyl-carrier protein] -> 3-oxo-cis-myristol-7-eoyl-[acyl-carrier protein] + Acyl carrier protein + CO2  (cytosol)
   Genes: WP_013471308.1

55. 3-oxoacyl-[acyl-carrier-protein] reductase (n-C14:1), EC 1.1.1.100
   3-oxo-cis-myristol-7-eoyl-[acyl-carrier protein] + H+ + NADPH -> (R)-3-hydroxy-cis-myristol-7-eoyl-[acyl-carrier protein] + NADP+  (cytosol)
   Genes: WP_011892133.1 or WP_011893304.1 or WP_013470765.1 or WP_013471274.1 or WP_041787799.1 or WP_041788330.1

56. 3-hydroxyacyl-[acyl-carrier-protein] dehydratase (n-C14:1), EC 4.2.1.61
   (R)-3-hydroxy-cis-myristol-7-eoyl-[acyl-carrier protein] -> H2O + Trans-3-cis-7-myristoleoyl-[acyl-carrier protein]  (cytosol)

57. Enoyl-[acyl-carrier-protein] reductase (NADH) (n-C14:1), EC 1.3.1.9
   H+ + NADH + Trans-3-cis-7-myristoleoyl-[acyl-carrier protein] -> NAD+ + Cis-tetradec-7-enoyl-[acyl-carrier protein] (n-C14:1)  (cytosol)
   Genes: WP_011893016.1

58. D-alanine-D-alanine ligase (reversible), EC 6.3.2.4
   2 D-Alanine + ATP <-> ADP + D-Alanyl-D-alanine + H+ + Phosphate  (cytosol)
   Genes: WP_013472156.1

59. UDP-N-acetylmuramoyl-L-alanyl-D-glutamyl-meso-2,6-diaminopimeloyl-D-alanyl-D-alanine synthetase, EC 6.3.2.10
   D-Alanyl-D-alanine + ATP + UDP-N-acetylmuramoyl-L-alanyl-D-gamma-glutamyl-meso-2,6-diaminopimelate -> ADP + H+ + Phosphate + UDP-N-acetylmuramoyl-L-alanyl-D-glutamyl-meso-2,6-diaminopimeloyl-D-alanyl-D-alanine  (cytosol)
   Genes: WP_011893862.1

60. Phospho-N-acetylmuramoyl-pentapeptide-transferase (meso-2,6-diaminopimelate), EC 2.7.8.13
   Undecaprenyl phosphate + UDP-N-acetylmuramoyl-L-alanyl-D-glutamyl-meso-2,6-diaminopimeloyl-D-alanyl-D-alanine -> Undecaprenyl-diphospho-N-acetylmuramoyl-L-alanyl-D-glutamyl-meso-2,6-diaminopimeloyl-D-alanyl-D-alanine + UMP  (cytosol)
   Genes: WP_013471462.1

61. UDP-N-acetylglucosamine-N-acetylmuramyl-(pentapeptide)pyrophosphoryl-undecaprenol N-acetylglucosamine transferase, EC 2.4.1.227
   UDP-N-acetyl-D-glucosamine + Undecaprenyl-diphospho-N-acetylmuramoyl-L-alanyl-D-glutamyl-meso-2,6-diaminopimeloyl-D-alanyl-D-alanine -> H+ + Undecaprenyl-diphospho-N-acetylmuramoyl-(N-acetylglucosamine)-L-ala-D-glu-meso-2,6-diaminopimeloyl-D-ala-D-ala + UDP  (cytosol)
   Genes: WP_013471463.1

62. PBP substrate translocator
   Undecaprenyl-diphospho-N-acetylmuramoyl-(N-acetylglucosamine)-L-ala-D-glu-meso-2,6-diaminopimeloyl-D-ala-D-ala [cytosol] <-> Undecaprenyl-diphospho-N-acetylmuramoyl-(N-acetylglucosamine)-L-ala-D-glu-meso-2,6-diaminopimeloyl-D-ala-D-ala [extracellular space]
   Genes: WP_013471688.1

63. Ethanolamine ammonia-lyase, EC 4.3.1.7
   Ethanolamine -> Acetaldehyde + Ammonium  (cytosol)

64. Fatty-acid-CoA ligase (decanoate transport via vectoral Co-A coupling)
   ATP [cytosol] + CoA [cytosol] + Decanoate (n-C10:0) [periplasm] + H+ [periplasm] -> AMP [cytosol] + Decanoyl-CoA (n-C10:0CoA) [cytosol] + H+ [cytosol] + Diphosphate [cytosol]
   Genes: WP_011892377.1 or WP_011892675.1 or WP_011893063.1 or WP_013470644.1 or WP_013470786.1 or WP_013470847.1 or WP_013472419.1 or WP_013472625.1 or WP_041788477.1

65. Fatty-acid-CoA thioesterase (decanoate), EC 3.1.2.2
   Decanoyl-CoA (n-C10:0CoA) + H2O -> CoA + Decanoate (n-C10:0) + H+  (cytosol)
   Genes: WP_013471428.1

66. Fatty-acid-CoA ligase (dodecanoate transport via vectoral Co-A coupling)
   ATP [cytosol] + CoA [cytosol] + Dodecanoate (n-C12:0) [periplasm] + H+ [periplasm] -> AMP [cytosol] + Dodecanoyl-CoA (n-C12:0CoA) [cytosol] + H+ [cytosol] + Diphosphate [cytosol]
   Genes: WP_011892377.1 or WP_011892675.1 or WP_011893063.1 or WP_013470644.1 or WP_013470786.1 or WP_013470847.1 or WP_013472419.1 or WP_013472625.1 or WP_041788477.1

67. Fatty-acid-CoA thioesterase (dodecanoate), EC 3.1.2.2
   Dodecanoyl-CoA (n-C12:0CoA) + H2O -> CoA + Dodecanoate (n-C12:0) + H+  (cytosol)
   Genes: WP_013471428.1

68. Fatty-acid-CoA ligase (tetradecanoate transport via vectoral Co-A coupling)
   ATP [cytosol] + CoA [cytosol] + H+ [periplasm] + Tetradecanoate (n-C14:0) [periplasm] -> AMP [cytosol] + H+ [cytosol] + Diphosphate [cytosol] + Tetradecanoyl-CoA (n-C14:0CoA) [cytosol]
   Genes: WP_011892377.1 or WP_011892675.1 or WP_011893063.1 or WP_013470644.1 or WP_013470786.1 or WP_013470847.1 or WP_013472419.1 or WP_013472625.1 or WP_041788477.1

69. Fatty-acid-CoA thioesterase (tetradecanoate), EC 3.1.2.2
   H2O + Tetradecanoyl-CoA (n-C14:0CoA) -> CoA + H+ + Tetradecanoate (n-C14:0)  (cytosol)
   Genes: WP_011894448.1 or WP_013471428.1

70. Fatty-acid-CoA ligase (tetradecenoate transport via vectoral Co-A coupling)
   ATP [cytosol] + CoA [cytosol] + H+ [periplasm] + Tetradecenoate (n-C14:1) [periplasm] -> AMP [cytosol] + H+ [cytosol] + Diphosphate [cytosol] + Tetradecenoyl-CoA (n-C14:1CoA) [cytosol]
   Genes: WP_011892377.1 or WP_011892675.1 or WP_011893063.1 or WP_013470644.1 or WP_013470786.1 or WP_013472419.1 or WP_013472625.1 or WP_041788477.1

71. Fatty-acid-CoA thioesterase (tetradecenoate)
   H2O + Tetradecenoyl-CoA (n-C14:1CoA) -> CoA + H+ + Tetradecenoate (n-C14:1)  (cytosol)
   Genes: WP_013471428.1

72. Fatty-acid-CoA ligase (hexadecanoate transport via vectoral Co-A coupling)
   ATP [cytosol] + CoA [cytosol] + H+ [periplasm] + Hexadecanoate (n-C16:0) [periplasm] -> AMP [cytosol] + H+ [cytosol] + Palmitoyl-CoA (n-C16:0CoA) [cytosol] + Diphosphate [cytosol]
   Genes: WP_011892377.1 or WP_011892675.1 or WP_011893063.1 or WP_013470644.1 or WP_013470786.1 or WP_013470847.1 or WP_013472419.1 or WP_013472625.1 or WP_041788477.1

73. Fatty-acid-CoA thioesterase (hexadecanoate), EC 3.1.2.22
   H2O + Palmitoyl-CoA (n-C16:0CoA) -> CoA + H+ + Hexadecanoate (n-C16:0)  (cytosol)
   Genes: WP_011894448.1 or WP_013471428.1

74. Fatty-acid-CoA ligase (hexadecenoate transport via vectoral Co-A coupling)
   ATP [cytosol] + CoA [cytosol] + H+ [periplasm] + Hexadecenoate (n-C16:1) [periplasm] -> AMP [cytosol] + H+ [cytosol] + Hexadecenoyl-CoA (n-C16:1CoA) [cytosol] + Diphosphate [cytosol]
   Genes: WP_011892377.1 or WP_011892675.1 or WP_011893063.1 or WP_013470644.1 or WP_013470786.1 or WP_013472419.1 or WP_013472625.1 or WP_041788477.1

75. Fatty-acid-CoA thioesterase (hexadecenoate)
   H2O + Hexadecenoyl-CoA (n-C16:1CoA) -> CoA + H+ + Hexadecenoate (n-C16:1)  (cytosol)
   Genes: WP_013471428.1

76. Fatty-acid-CoA ligase (octadecanoate transport via vectoral Co-A coupling)
   ATP [cytosol] + CoA [cytosol] + H+ [periplasm] + Octadecanoate (n-C18:0) [periplasm] -> AMP [cytosol] + H+ [cytosol] + Diphosphate [cytosol] + Stearoyl-CoA (n-C18:0CoA) [cytosol]
   Genes: WP_011892377.1 or WP_011892675.1 or WP_011893063.1 or WP_013470644.1 or WP_013470786.1 or WP_013472419.1 or WP_013472625.1 or WP_041788477.1

77. Fatty-acid-CoA thioesterase (octadecanoate), EC 3.1.2.2
   H2O + Stearoyl-CoA (n-C18:0CoA) -> CoA + H+ + Octadecanoate (n-C18:0)  (cytosol)
   Genes: WP_011894448.1 or WP_013471428.1

78. Fatty-acid-CoA ligase (octadecenoate transport via vectoral Co-A coupling)
   ATP [cytosol] + CoA [cytosol] + H+ [periplasm] + Octadecenoate (n-C18:1) [periplasm] -> AMP [cytosol] + H+ [cytosol] + Octadecenoyl-CoA (n-C18:1CoA) [cytosol] + Diphosphate [cytosol]
   Genes: WP_011892377.1 or WP_011892675.1 or WP_011893063.1 or WP_013470644.1 or WP_013470786.1 or WP_013472419.1 or WP_013472625.1 or WP_041788477.1

79. Fatty-acid-CoA thioesterase (octadecenoate)
   H2O + Octadecenoyl-CoA (n-C18:1CoA) -> CoA + H+ + Octadecenoate (n-C18:1)  (cytosol)
   Genes: WP_013471428.1

80. Fatty-acid-CoA ligase (hexanoate transport via vectoral Co-A coupling)
   ATP [cytosol] + CoA [cytosol] + H+ [periplasm] + Hexanoate (n-C6:0) [periplasm] -> AMP [cytosol] + H+ [cytosol] + Hexanoyl-CoA (n-C6:0CoA) [cytosol] + Diphosphate [cytosol]
   Genes: WP_011892377.1 or WP_011892675.1 or WP_011893063.1 or WP_013470644.1 or WP_013470786.1 or WP_013470847.1 or WP_013472419.1 or WP_013472625.1 or WP_041788477.1

81. Fatty-acid-CoA thioesterase (hexanoate)
   H2O + Hexanoyl-CoA (n-C6:0CoA) -> CoA + H+ + Hexanoate (n-C6:0)  (cytosol)
   Genes: WP_013471428.1

82. Fatty-acid-CoA ligase (octanoate transport via vectoral Co-A coupling)
   ATP [cytosol] + CoA [cytosol] + H+ [periplasm] + Octanoate (n-C8:0) [periplasm] -> AMP [cytosol] + H+ [cytosol] + Octanoyl-CoA (n-C8:0CoA) [cytosol] + Diphosphate [cytosol]
   Genes: WP_011892377.1 or WP_011892675.1 or WP_011893063.1 or WP_013470644.1 or WP_013470786.1 or WP_013470847.1 or WP_013472419.1 or WP_013472625.1 or WP_041788477.1

83. Fatty-acid-CoA thioesterase (octanoate)
   H2O + Octanoyl-CoA (n-C8:0CoA) -> CoA + H+ + Octanoate (n-C8:0)  (cytosol)
   Genes: WP_013471428.1

84. Glucosamine-1-phosphate N-acetyltransferase, EC 2.3.1.157
   Acetyl-CoA + D-Glucosamine 1-phosphate -> N-Acetyl-D-glucosamine 1-phosphate + CoA + H+  (cytosol)
   Genes: WP_011892835.1

85. UDP-N-acetylglucosamine diphosphorylase, EC 2.7.7.23
   N-Acetyl-D-glucosamine 1-phosphate + H+ + UTP -> Diphosphate + UDP-N-acetyl-D-glucosamine  (cytosol)
   Genes: WP_011892835.1

86. UDP-N-acetylglucosamine 1-carboxyvinyltransferase, EC 2.5.1.7
   Phosphoenolpyruvate + UDP-N-acetyl-D-glucosamine -> Phosphate + UDP-N-acetyl-3-O-(1-carboxyvinyl)-D-glucosamine  (cytosol)
   Genes: WP_011893205.1

87. UDP-N-acetylenolpyruvoylglucosamine reductase, EC 1.3.1.98
   H+ + NADPH + UDP-N-acetyl-3-O-(1-carboxyvinyl)-D-glucosamine -> NADP+ + UDP-N-acetylmuramate  (cytosol)
   Genes: WP_013470601.1

88. UDP-N-acetylmuramoyl-L-alanine synthetase, EC 6.3.2.8
   L-Alanine + ATP + UDP-N-acetylmuramate -> ADP + H+ + Phosphate + UDP-N-acetylmuramoyl-L-alanine  (cytosol)
   Genes: WP_013471464.1

89. UDP-N-acetylmuramoyl-L-alanyl-D-glutamate synthetase, EC 6.3.2.9
   ATP + D-Glutamate + UDP-N-acetylmuramoyl-L-alanine -> ADP + H+ + Phosphate + UDP-N-acetylmuramoyl-L-alanyl-D-glutamate  (cytosol)
   Genes: WP_011893864.1

90. UDP-N-acetylmuramoyl-L-alanyl-D-glutamyl-meso-2,6-diaminopimelate synthetase, EC 6.3.2.13
   Meso-2,6-Diaminoheptanedioate + ATP + UDP-N-acetylmuramoyl-L-alanyl-D-glutamate -> ADP + H+ + Phosphate + UDP-N-acetylmuramoyl-L-alanyl-D-gamma-glutamyl-meso-2,6-diaminopimelate  (cytosol)
   Genes: WP_011892189.1 or WP_011893861.1

91. Alpha-D-glucose cytidylyltransferase, EC 2.7.7.33
   CTP + D-Glucose 1-phosphate + H+ <-> Diphosphate + CDP-glucose  (cytosol)

92. CDP glucose 4 6 dehydratase, EC 4.2.1.45
   CDP-glucose -> H2O + CDP-4-dehydro-6-deoxy-D-glucose  (cytosol)

93. CDP 4 dehydro 6 deoxyglucose reductase
   H+ + NADH + CDP-4-dehydro-6-deoxy-D-glucose -> H2O + NAD+ + CDP-4-dehydro-3-6-dideoxy-D-glucose  (cytosol)

94. CDP abequose synthase
   H+ + NADH + CDP-4-dehydro-3-6-dideoxy-D-glucose -> NAD+ + CDP-abequose  (cytosol)

95. Glucose-1-phosphate thymidylyltransferase, EC 2.7.7.24
   DTTP + D-Glucose 1-phosphate + H+ -> DTDPglucose + Diphosphate  (cytosol)
   Genes: WP_011891286.1

96. DTDPglucose 4,6-dehydratase, EC 4.2.1.46
   DTDPglucose -> DTDP-4-dehydro-6-deoxy-D-glucose + H2O  (cytosol)
   Genes: WP_011892084.1 or WP_011893255.1 or WP_013471223.1 or WP_013472692.1

97. DTDP-4-dehydrorhamnose 3,5-epimerase, EC 5.1.3.13
   DTDP-4-dehydro-6-deoxy-D-glucose -> DTDP-4-dehydro-6-deoxy-L-mannose  (cytosol)

98. DTDP-4-dehydrorhamnose reductase, EC 1.1.1.133
   DTDP-4-dehydro-6-deoxy-L-mannose + H+ + NADPH -> DTDP-L-rhamnose + NADP+  (cytosol)
   Genes: WP_011894158.1 or WP_013472495.1 or WP_041788760.1

99. UTP-glucose-1-phosphate uridylyltransferase (irreversible), EC 2.7.7.9
   D-Glucose 1-phosphate + H+ + UTP -> Diphosphate + UDPglucose  (cytosol)
   Genes: WP_011892788.1

100. UDPglucose 6-dehydrogenase, EC 1.1.1.22
   H2O + 2 NAD+ + UDPglucose -> 3 H+ + 2 NADH + UDP-D-glucuronate  (cytosol)
   Genes: WP_013470505.1 or WP_013472542.1

101. Glutamine-fructose-6-phosphate transaminase, EC 2.6.1.16
   D-Fructose 6-phosphate + L-Glutamine -> D-Glucosamine 6-phosphate + L-Glutamate  (cytosol)
   Genes: WP_011892892.1 or WP_013472652.1 or WP_013472978.1

102. Phosphoglucosamine mutase, EC 5.4.2.10
   D-Glucosamine 1-phosphate <-> D-Glucosamine 6-phosphate  (cytosol)

103. Glutamate racemase, EC 5.1.1.3
   D-Glutamate <-> L-Glutamate  (cytosol)
   Genes: WP_013471197.1

104. Myo-inositol 1-phosphatase, EC 3.1.3.25
   H2O + 1D-myo-Inositol 1-phosphate -> Myo-Inositol + Phosphate  (cytosol)
   Genes: WP_011894465.1 or WP_013471992.1

105. O-antigen Acetyl-Transferase
   Acetyl-CoA + Undecaprenyl diphosphate galactose-rhamnose-mannose-abequose -> CoA + Undecaprenyl diphosphate galactose-rhamnose-mannose-abequose-acetyl  (cytosol)

106. Undecaprenyl-diphosphatase
   H2O + Undecaprenyl diphosphate -> H+ + Phosphate + Undecaprenyl phosphate  (cytosol)
   Genes: WP_011893921.1 or WP_013470205.1

107. GDP-mannose phyrophosphatase, EC 3.6.1.21
   GDP-D-mannose + H2O -> GMP + 2 H+ + D-Mannose 1-phosphate  (cytosol)

108. Mannose-1-phosphate guanylyltransferase (GDP), EC 2.7.7.22
   GDP + H+ + D-Mannose 1-phosphate -> GDP-D-mannose + Phosphate  (cytosol)
   Genes: WP_013472493.1

Subsystem: Cell Envelope Biosynthesis